# Dioxin degradation - Metabacillus sediminilitoris
KEGG pathway msem00621
Organism: Metabacillus sediminilitoris (Prokaryotes > Bacteria > Bacilli > Metabacillus)
Derived from the reference map by orthology, which does not show that the pathway is active here.
Class: Metabolism > Xenobiotics biodegradation and metabolism

Reactions:
- 4-Hydroxy-2-oxopentanoate => Pyruvate + Acetaldehyde. Acetaldehyde + Pyruvate <=> 4-Hydroxy-2-oxopentanoate (R00750, EC 4.1.3.39). Catalysed by 4-hydroxy 2-oxovalerate aldolase: GMB29_13845.
- 2-Hydroxymuconate <=> gamma-Oxalocrotonate (R03966, EC 5.3.2.6). Catalysed by 4-oxalocrotonate tautomerase: GMB29_10740, GMB29_25835.
